Purine nucleoside salvage in Alicyclobacillus acidocaldarius subsp. acidocaldarius DSM 446

Class: Purine metabolism. Proteins placed by automatic annotation (unreviewed entries).

Member: purine-nucleoside phosphorylase (EC 2.4.2.1). Genes: Aaci_1647 (C8WX37)
  a purine D-ribonucleoside + phosphate = a purine nucleobase + alpha-D-ribose 1-phosphate [RHEA:19805]
